Central Metabolism in Defluviitoga tunisiensis
Subsystem of EMBL GEMs Defluviitoga tunisiensis, a genome-scale metabolic model of Defluviitoga tunisiensis. It holds 3 reactions and 4 genes.
The model file names no subsystems; reactions are grouped by the subsystem or pathway that their identifiers have in BiGG, VMH, KEGG or MetaCyc, so a group may be only a fragment of its pathway.

1. Isobutyryl-CoA mutase, EC 5.4.99.13
   Butanoyl-CoA <=> Isobutyryl-CoA  (cytosol)
   Genes: WP_045087461.1 and WP_045087462.1

2. Inositol 2-dehydrogenase, EC 1.1.1.18
   Myo-Inositol + NAD+ => H+ + NADH + 2-Inosose  (cytosol)
   Genes: ACZ5LC_RS00340 [WP_045087436_1]

3. Pyruvate,phosphate dikinase., EC 2.7.9.1
   ATP + Phosphate + Pyruvate => AMP + H+ + Phosphoenolpyruvate + Diphosphate  (cytosol)
   Genes: WP_045087302.1